Histidine biosynthesis in Brasilonema sennae CENA114

Genome GCF_006968745.1 (Cyanobacteriota); 10 of 11 orthologous groups present.

- PrsA, Phosphoribosylpyrophosphate synthetase (COG0462; EC 2.7.6.1): DP114_RS15835 (WP_169268522.1, 346 aa), DP114_RS16490 (WP_171976605.1, 331 aa)
  D-ribose 5-phosphate + ATP = 5-phospho-alpha-D-ribose 1-diphosphate + AMP + H(+)
- HisG, ATP phosphoribosyltransferase (COG0040; EC 2.4.2.17): DP114_RS04705 (WP_169263601.1, 216 aa)
  1-(5-phospho-beta-D-ribosyl)-ATP + diphosphate = 5-phospho-alpha-D-ribose 1-diphosphate + ATP
- HisI2, Phosphoribosyl-ATP pyrophosphohydrolase (COG0140; EC 3.6.1.31): DP114_RS16190 (WP_171976576.1, 216 aa)
  1-(5-phospho-beta-D-ribosyl)-ATP + H2O = 1-(5-phospho-beta-D-ribosyl)-5'-AMP + diphosphate + H(+)
- HisI1, Phosphoribosyl-AMP cyclohydrolase (COG0139; EC 3.5.4.19): DP114_RS16190 (WP_171976576.1, 216 aa)
  1-(5-phospho-beta-D-ribosyl)-5'-AMP + H2O = 1-(5-phospho-beta-D-ribosyl)-5-[(5-phospho-beta-D-ribosylamino)methylideneamino]imidazole-4-carboxamide
- HisA, Phosphoribosylformimino-5-aminoimidazole carboxamide ribonucleotide (ProFAR) isomerase (COG0106; EC 5.3.1.16): DP114_RS02235 (WP_171975332.1, 257 aa)
  1-(5-phospho-beta-D-ribosyl)-5-[(5-phospho-beta-D-ribosylamino)methylideneamino]imidazole-4-carboxamide = 5-[(5-phospho-1-deoxy-D-ribulos-1-ylimino)methylamino]-1-(5-phospho-beta-D-ribosyl)imidazole-4-carboxamide
- HisF, Imidazole glycerol-phosphate, synthase subunit (COG0107; EC 4.3.2.10): DP114_RS18295 (WP_169267202.1, 255 aa)
  5-[(5-phospho-1-deoxy-D-ribulos-1-ylimino)methylamino]-1-(5-phospho-beta-D-ribosyl)imidazole-4-carboxamide + L-glutamine = D-erythro-1-(imidazol-4-yl)glycerol 3-phosphate + 5-amino-1-(5-phospho-beta-D-ribosyl)imidazole-4-carboxamide + L-glutamate + H(+)
- HisH, Imidazole glycerol-phosphate synthase, glutamine amidotransferase subunit (COG0118; EC 4.3.2.10): DP114_RS32065 (WP_171978043.1, 211 aa)
  5-[(5-phospho-1-deoxy-D-ribulos-1-ylimino)methylamino]-1-(5-phospho-beta-D-ribosyl)imidazole-4-carboxamide + L-glutamine = D-erythro-1-(imidazol-4-yl)glycerol 3-phosphate + 5-amino-1-(5-phospho-beta-D-ribosyl)imidazole-4-carboxamide + L-glutamate + H(+)
- HisB2, Imidazole glycerol-phosphate dehydratase (COG0131; EC 4.2.1.19): DP114_RS23825 (WP_169268427.1, 222 aa)
  D-erythro-1-(imidazol-4-yl)glycerol 3-phosphate = 3-(imidazol-4-yl)-2-oxopropyl phosphate + H2O
- HisB1/GmhB, Histidinol phosphatase, HAD superfamily (COG0241; EC 3.1.3.15): DP114_RS09535 (WP_169265183.1, 194 aa), DP114_RS31520 (WP_169268335.1, 193 aa)
  L-histidinol phosphate + H2O = L-histidinol + phosphate
- HisD, Histidinol dehydrogenase (COG0141; EC 1.1.1.23): DP114_RS07000 (WP_169266043.1, 433 aa)
  L-histidinol + 2 NAD(+) + H2O = L-histidine + 2 NADH + 3 H(+)
Not found in this genome: HIS2 (COG1387)
